Protein biosynthesis > ribosome biogenesis > large ribosomal subunit (LSU) > LSU processome > pre-60S ribosomal subunit nuclear export > ATP-dependent export factor (MDN1)
Phyllostachys edulis, MapMan bin assignment (PLAZA 5.0)

Identifier: 17.1.2.2.2.4
Parent bin: Protein biosynthesis > ribosome biogenesis > large ribosomal subunit (LSU) > LSU processome > pre-60S ribosomal subunit nuclear export

Genes assigned to this bin (1):
- PH02Gene18279
